Organism: Oropetium thomaeum
Source: MapMan bin assignment (PLAZA 5.0)

Genes assigned to this bin (2):
- Ot_Chr10_g24035
- Ot_Chr1_gn30704

MapMan bin: Vesicle trafficking > post-Golgi trafficking > clathrin coated vesicle (CCV) machinery > AP-1 trans-Golgi network cargo adaptor complex > large subunit gamma (AP1G)
Identifier: 22.3.1.2.1
Parent bin: Vesicle trafficking > post-Golgi trafficking > clathrin coated vesicle (CCV) machinery > AP-1 trans-Golgi network cargo adaptor complex
